Pentose and glucuronate interconversions - Crassostrea virginica (eastern oyster)
KEGG pathway cvn00040
Organism: Crassostrea virginica (eastern oyster) (Eukaryotes > Animals > other Protostomes > Mollusks)
Genes are placed on KEGG's reference pathway by orthology. The organism may not use every step.
Class: Metabolism > Carbohydrate metabolism

## Glucuronate pathway (uronate pathway) (module M00014, partly present)
1) UDP-glucose <=> UDP-glucuronate. UDP-glucose + H2O + 2 NAD+ <=> UDP-glucuronate + 2 NADH + 2 H+ (R00286, EC 1.1.1.22). Catalysed by UDPglucose 6-dehydrogenase: 111124535, 111124599.
2) UDP-glucuronate <=> beta-D-Glucuronoside. Reaction R01383. No gene is listed for this step.
3) beta-D-Glucuronoside => D-Glucuronate. H2O + beta-D-Glucuronoside <=> D-Glucuronate + Alcohol (R01478, EC 3.2.1.31). Catalysed by beta-glucuronidase: 111135080.
4) D-Glucuronate <=> L-Gulonate. Reaction R01481. No gene is listed for this step.
5) L-Gulonate <=> 3-Dehydro-L-gulonate. L-Gulonate + NAD+ <=> 3-Dehydro-L-gulonate + NADH + H+ (R02640, EC 1.1.1.45). Catalysed by L-gulonate 3-dehydrogenase: 111105314.
6) 3-Dehydro-L-gulonate <=> L-Xylulose. Reaction R01905. No gene is listed for this step.
7) L-Xylulose <=> Xylitol. Xylitol + NADP+ <=> L-Xylulose + NADPH + H+ (R01904, EC 1.1.1.10). Catalysed by L-xylulose reductase: 111120655.
8) Xylitol <=> D-Xylulose. Xylitol + NAD+ <=> D-Xylulose + NADH + H+ (R01896, EC 1.1.1.14). Catalysed by L-iditol 2-dehydrogenase: 111104054, 111128111, 111131336, 111131432, 111133902.
9) D-Xylulose <=> D-Xylulose 5-phosphate. ATP + D-Xylulose <=> ADP + D-Xylulose 5-phosphate (R01639, EC 2.7.1.17). Catalysed by xylulokinase: 111135776.

## Further reactions
* D-Glucose 1-phosphate => UDP-glucose. UTP + D-Glucose 1-phosphate <=> Diphosphate + UDP-glucose (R00289, EC 2.7.7.9). Catalysed by UTP--glucose-1-phosphate uridylyltransferase: 111130500.
* Xylitol <=> D-Xylose. Xylitol + NADP+ <=> D-Xylose + NADPH + H+ (R01431, EC 1.1.1.21). Catalysed by aldehyde reductase: 111109436, 111109438, 111109441, 111109442.
* D-Xylose => D-Xylonolactone. D-Xylose + NADP+ <=> D-Xylonolactone + NADPH + H+ (R01430, EC 1.1.1.179). Catalysed by dihydrodiol dehydrogenase / D-xylose 1-dehydrogenase (NADP): 111134996.
* D-Xylose <=> D-Xylulose (R01432, EC 5.3.1.5). Catalysed by xylose isomerase: 111118569.
* D-Ribulose 5-phosphate <=> D-Xylulose 5-phosphate (R01529, EC 5.1.3.1). Catalysed by ribulose-phosphate 3-epimerase: 111120752.
* D-Ribulose <=> D-Ribulose 5-phosphate. ATP + D-Ribulose <=> ADP + D-Ribulose 5-phosphate (R01526, EC 2.7.1.47). Catalysed by D-ribulokinase: 111101743.
* L-Arabitol <=> L-Arabinose. L-Arabitol + NAD+ <=> L-Arabinose + NADH + H+ (R01758, EC 1.1.1.21). Catalysed by aldehyde reductase: 111109436, 111109438, 111109441, 111109442.
* L-Arabitol <=> L-Arabinose. L-Arabitol + NADP+ <=> L-Arabinose + NADPH + H+ (R01759, EC 1.1.1.21). Catalysed by aldehyde reductase: 111109436, 111109438, 111109441, 111109442.
* D-Ribitol 5-phosphate <=> CDP-ribitol. CTP + D-Ribitol 5-phosphate <=> Diphosphate + CDP-ribitol (R02921, EC 2.7.7.40). Catalysed by D-ribitol-5-phosphate cytidylyltransferase: 111107703.
